Carbohydrate-active enzymes of one genome, by CAZy family (locus or protein name [GenBank protein]).
Glycoside Hydrolases (GH) in 44 proteins; GlycosylTransferases (GT) in 40 proteins; Carbohydrate Esterases (CE) in 6 proteins; Carbohydrate-Binding Modules (CBM) in 9 proteins

GH1 (3): NCTC9100_00820 (BglA) [VED17617.1]; NCTC9100_04383 (Bglh_1) [VED22524.1]; NCTC9100_01029 (AscB) [VED18004.1]
GH2 (3): NCTC9100_00639 (EbgA) [VED17281.1]; NCTC9100_03336 (LacZ) [VED20626.1]; NCTC9100_02127 (UidA) [VED19376.1]
GH3 (2): NCTC9100_01590 (BglX) [VED18871.1]; NCTC9100_02562 (NagZ) [VED19789.1]
GH4 (4): NCTC9100_00022 (AglB) (fragment) [VED16133.1]; NCTC9100_03967 (MelA) [VED21802.1]; NCTC9100_02004 (CelF) [VED19261.1]; NCTC9100_00023 (YsdC) (fragment) [VED16135.1]
GH8 (1): NCTC9100_00182 (YhjM) [VED16442.1]
GH13 (4): NCTC9100_02347 (GtfA) [VED19587.1]; NCTC9100_03839 (TreC) [VED21559.1]; NCTC9100_00136 (MalS) [VED16360.1]; NCTC9100_01809 (AmyA) [VED19074.1]
GH23 (4): NCTC9100_03677 (SlT) [VED21261.1]; NCTC9100_01178 (MltF) [VED18266.1]; NCTC9100_02478 (EmtA) [VED19707.1]; NCTC9100_00760 (MltC) [VED17501.1]
GH23+CBM50+CBM50 (1): NCTC9100_03452 (MltD) [VED20844.1]
GH24 (2): NCTC9100_02188 [VED19435.1]; NCTC9100_02922 [VED20138.1]
GH25 (1): NCTC9100_01622 (YegX) [VED18901.1]
GH31 (2): NCTC9100_04222 (Yici_2) [VED22254.1]; NCTC9100_00051 (Yici_1) [VED16187.1]
GH37 (2): NCTC9100_02474 (TreA) [VED19703.1]; NCTC9100_00194 (TreF) [VED16466.1]
GH38 (1): NCTC9100_02984 (MngB) [VED20193.1]
GH63 (1): NCTC9100_00635 (YgjK) [VED17273.1]
GH73 (1): NCTC9100_02588 (FlgJ) [VED19813.1]
GH77 (1): NCTC9100_00297 (MalQ) [VED16666.1]
GH102 (1): NCTC9100_00922 (MltA) [VED17811.1]
GH103 (1): NCTC9100_01044 (MltB) [VED18034.1]
GH186 (1): NCTC9100_02620 (MdoG) [VED19845.1]
GHnc (3): NCTC9100_00137 (BaX) [VED16362.1]; NCTC9100_00876 (fragment) [VED17730.1]; NCTC9100_02572 (YceG) [VED19799.1]
GT2 (9): NCTC9100_01671 (WcaA) [VED18946.1]; NCTC9100_00092 (Hyad_1) [VED16270.1]; NCTC9100_02644 (PgaC) [VED19868.1]; NCTC9100_02619 (ModH) [VED19844.1]; NCTC9100_01675 (WcaE) [VED18950.1]; NCTC9100_00179 (BcsA) [VED16436.1]; NCTC9100_01468 (YfbF) [VED18751.1]; NCTC9100_03321 (IcaA) [VED20596.1]; NCTC9100_01698 [VED18972.1]
GT4 (6): NCTC9100_00085 (CotsA) [VED16256.1]; NCTC9100_00080 (RfaB) [VED16246.1]; NCTC9100_01680 (WcaI) [VED18955.1]; NCTC9100_01699 (WbdH) [VED18973.1]; NCTC9100_00077 (RfaG) [VED16240.1]; NCTC9100_01686 (WcaL) [VED18961.1]
GT5 (1): NCTC9100_00285 (GlgA) [VED16642.1]
GT8 (3): NCTC9100_00081 (Rfai_2) [VED16248.1]; NCTC9100_00082 (WaaJ) [VED16250.1]; NCTC9100_00079 (Rfai_1) [VED16244.1]
GT9 (3): NCTC9100_00076 (RfaQ) [VED16238.1]; NCTC9100_00088 (RfaF) [VED16262.1]; NCTC9100_00087 (RfaC) [VED16260.1]
GT19 (1): NCTC9100_03483 (LpxB) [VED20892.1]
GT20 (1): NCTC9100_01839 (OtsA) [VED19101.1]
GT26 (1): NCTC9100_04310 (RffM) [VED22395.1]
GT28 (1): NCTC9100_03575 (MurG) [VED21071.1]
GT30 (1): NCTC9100_00074 (KdtA) [VED16235.1]
GT35 (2): NCTC9100_00296 (MalP) [VED16664.1]; NCTC9100_00286 (GlgP) [VED16644.1]
GT51 (3): NCTC9100_00317 (MrcA) [VED16707.1]; NCTC9100_03517 (MrcB) [VED20957.1]; NCTC9100_00505 (MtgA) [VED17032.1]
GT56 (1): NCTC9100_04312 (RffT) [VED22399.1]
GT73 (1): NCTC9100_00084 (WaaZ) [VED16254.1]
GT83 (1): NCTC9100_01465 (ArnT) [VED18748.1]
GT119 (2): NCTC9100_03077 (MrdB) [VED20278.1]; NCTC9100_03576 (FtsW) [VED21073.1]
GT120 (1): NCTC9100_04311 (WecF) [VED22397.1]
GT121 (1): NCTC9100_00086 (RfaL) [VED16258.1]
GTnc (1): NCTC9100_01673 (WcaC) [VED18948.1]
CE4+GH153 (1): NCTC9100_02643 (PgaB) [VED19867.1]
CE8 (1): NCTC9100_02942 (YbhC) [VED20158.1]
CE9 (2): NCTC9100_00581 (AgaA) [VED17172.1]; NCTC9100_03039 (NagA) [VED20248.1]
CE11 (1): NCTC9100_03569 (LpxC) [VED21059.1]
CEnc (1): NCTC9100_03775 (YjhS) [VED21438.1]
CBM5+CBM5+CBM5+CBM5+CBM5+GH18 (1): NCTC9100_00375 (ChiA) [VED16814.1]
CBM34+GH13 (1): NCTC9100_03285 (MalZ) [VED20523.1]
CBM48+GH13 (2): NCTC9100_00283 (GlgX) [VED16638.1]; NCTC9100_00282 (GlgB) [VED16636.1]
CBM50 (4): NCTC9100_01001 (NlpD) [VED17952.1]; NCTC9100_00856 (YgeR) [VED17692.1]; NCTC9100_01879 (LytM) [VED19140.1]; NCTC9100_01081 (YgaU) [VED18093.1]

Name of this entry: Escherichia coli NCTC9100.